One subsystem of Gut microbiome atlas model msp_0628, a genome-scale metabolic model of Muribaculaceae bacterium sp1 (metagenomic species pangenome msp_0628): 3 reactions.
The model file names no subsystems; reactions are grouped by the subsystem or pathway that their identifiers have in BiGG, VMH, KEGG or MetaCyc, so a group may be only a fragment of its pathway.

reaction | equation | compartment | EC | gene rule | PMID
rxn07679 | H2O + trans-2-Enoyl-OPC8-CoA → 3-Hydroxy-OPC8-CoA | cytosol | 4.2.1.17, 4.2.1.74 | - | -
rxn07683 | H2O + trans-2-Enoyl-OPC6-CoA → 3-Hydroxy-OPC6-CoA | cytosol | 4.2.1.17, 4.2.1.74 | - | -
rxn07687 | H2O + trans-2-Enoyl-OPC4-CoA → 3-Hydroxy-OPC4-CoA | cytosol | 4.2.1.17, 4.2.1.74 | - | -

Subsystem: alpha-Linolenic acid metabolism